One subsystem of EMBL GEMs Nitrosomonas ureae Nm10, a genome-scale metabolic model of Nitrosomonas ureae Nm10: 10 reactions and 13 genes.
The model file names no subsystems; reactions are grouped by the subsystem or pathway that their identifiers have in BiGG, VMH, KEGG or MetaCyc, so a group may be only a fragment of its pathway.

- Cys-Gly + H2O → L-Cysteine + Glycine in the cytosol. Alanyl aminopeptidase (cys-gly) (EC 3.4.13.18), encoded by WP_062558520.1 or WP_062559105.1.
- L-Cysteine → L-Alanine + Sulfur in the cytosol. Cysteine desulfurase, encoded by WP_062558520.1.
- ATP + GTP + H2O + Sulfate → Adenosine 5'-phosphosulfate + GDP + Phosphate + Diphosphate in the cytosol. Sulfate adenyltransferase (EC 2.7.7.4), encoded by WP_013647103.1.
- Adenosine 5'-phosphosulfate + ATP → ADP + H+ + 3'-Phosphoadenylyl sulfate in the cytosol. Adenylyl-sulfate kinase (EC 2.7.1.25), encoded by WP_062560231.1.
- 3'-Phosphoadenylyl sulfate + Reduced thioredoxin → 2 H+ + Adenosine 3',5'-bisphosphate + Sulfite + Oxidized thioredoxin in the cytosol. Phosphoadenylyl-sulfate reductase (thioredoxin) (EC 1.8.4.8), encoded by WP_062558790.1 or WP_062559138.1 or WP_062559465.1 or (WP_062559138.1 and WP_062559465.1).
- H2O + Adenosine 3',5'-bisphosphate → AMP + Phosphate in the cytosol. 3',5'-bisphosphate nucleotidase (EC 3.1.3.7), no gene assigned.
- Glutaredoxin (reduced) + 3'-Phosphoadenylyl sulfate → Glutaredoxin (oxidized) + 2 H+ + Adenosine 3',5'-bisphosphate + Sulfite in the cytosol. Phosphoadenylyl-sulfate reductase (glutaredoxin) (EC 1.8.4.8), encoded by WP_062558853.1 or WP_062559138.1 or WP_062560173.1 or (WP_062558853.1 and WP_062559138.1) or (WP_062559138.1 and WP_062560173.1).
- Acetyl-CoA + L-Serine ⇌ O-Acetyl-L-serine + CoA in the cytosol. Serine O-acetyltransferase (EC 2.3.1.30), encoded by WP_062557941.1.
- O-Acetyl-L-serine + Hydrogen sulfide → Acetate + L-Cysteine + H+ in the cytosol. Cysteine synthase (EC 2.5.1.65), encoded by WP_062557942.1 or WP_062557950.1.
- O-Acetyl-L-serine + Thiosulfate → Acetate + S-Sulfo-L-cysteine in the cytosol. O-acetyl-L-serine sulfhydrylase (EC 2.5.1.47), encoded by WP_062558060.1.

Subsystem: Cysteine Metabolism